Organism: Pelistega ratti. Proteins placed by automatic annotation (unreviewed entries).

Member: preQ1 synthase (EC 1.7.1.13). Genes: queF (F9B74_00985, A0A6L9Y532)
  7-aminomethyl-7-carbaguanine + 2 NADP(+) = 7-cyano-7-carbaguanine + 2 NADPH + 3 H(+) [RHEA:13409]
Member: tRNA-guanosine(34) preQ1 transglycosylase (EC 2.4.2.29). Genes: tgt (F9B74_00255, A0A6L9Y329)
  7-aminomethyl-7-carbaguanine + guanosine(34) in tRNA = 7-aminomethyl-7-carbaguanosine(34) in tRNA + guanine [RHEA:24104]
Member: S-adenosylmethionine:tRNA ribosyltransferase-isomerase (EC 2.4.99.17). Genes: queA (F9B74_00250, A0A6L9Y332)
  7-aminomethyl-7-carbaguanosine(34) in tRNA + S-adenosyl-L-methionine = epoxyqueuosine(34) in tRNA + adenine + L-methionine + 2 H(+) [RHEA:32155]
Member: epoxyqueuosine reductase (EC 1.17.99.6). Genes: queH (F9B74_05170, A0A6L9Y777)
  epoxyqueuosine(34) in tRNA + AH2 = queuosine(34) in tRNA + A + H2O [RHEA:32159]

Pathway: tRNA-queuosine biosynthesis (trna modification) in Pelistega ratti.
